Organism: Salvia bowleyana
Source: MapMan bin assignment (PLAZA 5.0)

Genes assigned to this bin (2):
- SalBow3G0388
- SalBow5G5067

MapMan bin: Cell cycle organisation > organelle division > plastid division > FtsZ prokaryotic-tubulin filaments > component FtsZ2
Identifier: 13.6.1.1.2
Parent bin: Cell cycle organisation > organelle division > plastid division > FtsZ prokaryotic-tubulin filaments
